Polypeptide chain elongation in Diversispora epigaea

Class: Protein biosynthesis. Proteins placed by automatic annotation (unreviewed entries).

Other members. Genes: MEF1 (Glove_37g90, A0A397JR11)
